MapMan bin: RNA biosynthesis > transcriptional regulation > AP2/ERF  transcription factor superfamily
Species: Lolium perenne
Database: MapMan bin assignment (PLAZA 5.0)
Identifier: 15.5.7
Parent bin: RNA biosynthesis > transcriptional regulation
Child terms with annotated genes: RNA biosynthesis > transcriptional regulation > AP2/ERF  transcription factor superfamily > transcription factor (ERF) (48); RNA biosynthesis > transcriptional regulation > AP2/ERF  transcription factor superfamily > transcription factor (DREB) (29); RNA biosynthesis > transcriptional regulation > AP2/ERF  transcription factor superfamily > transcription factor (AP2) (22); RNA biosynthesis > transcriptional regulation > AP2/ERF  transcription factor superfamily > transcription factor (APD1) (1); RNA biosynthesis > transcriptional regulation > AP2/ERF  transcription factor superfamily > transcription factor (AP2-RAV) (4)

RNA biosynthesis > transcriptional regulation > AP2/ERF  transcription factor superfamily > transcription factor (ERF) (48):
V3.Lp_chr6_0G16776, V3.Lp_chr7_0.1G8820, V3.Lp_chr4_0G16070, V3.Lp_chr6_0G10900, V3.Lp_chr4_0G3326, V3.Lp_chr5_0G11194, V3.Lp_chr2_0G18718, V3.Lp_chr6_0G17838, V3.Lp_chr3_0G22364, V3.Lp_chr4_0G25072, V3.Lp_chr3_0G17074, V3.Lp_chr6_0G18650, V3.Lp_chr5_0G13396, V3.Lp_chr6_0G6484, V3.Lp_chr4_0G9820, V3.Lp_chr2_0G21682, V3.Lp_chr4_0G26302, V3.Lp_chr2_0G18724, V3.Lp_chr5_0G4126, V3.Lp_chr3_0G18832, V3.Lp_chr5_0G3206, V3.Lp_chr2_0G2690, V3.Lp_chr6_0G1352, V3.Lp_chr2_0G23030, V3.Lp_chr6_0G12776,
V3.Lp_chr5_0G14330, V3.Lp_chr3_0G20484, V3.Lp_chr2_0G23032, V3.Lp_scaffold_8232G2, V3.Lp_chr3_0G18828, V3.Lp_chr6_0G5898, V3.Lp_chr2_0G18720, V3.Lp_chr6_0G16744, V3.Lp_chr6_0G16762, V3.Lp_chr6_0G12784, V3.Lp_chr2_0G18728, V3.Lp_chr1_0G7744, V3.Lp_chr1_0G16674, V3.Lp_chr7_0.1G1696, V3.Lp_chr3_0G6516, V3.Lp_chr2_0G672, V3.Lp_chr2_0G10506, V3.Lp_chr5_0G16942, V3.Lp_chr6_0G17840, V3.Lp_chr7_0.1G1514, V3.Lp_chr4_0G25076, V3.Lp_chr4_0G2854, V3.Lp_chr7_0.1G7342

RNA biosynthesis > transcriptional regulation > AP2/ERF  transcription factor superfamily > transcription factor (DREB) (29):
- V3.Lp_chr1_0G11084
- V3.Lp_chr1_0G12312
- V3.Lp_chr1_0G18858
- V3.Lp_chr1_0G18894
- V3.Lp_chr2_0G16370
- V3.Lp_chr2_0G18238
- V3.Lp_chr2_0G18826
- V3.Lp_chr2_0G18832
- V3.Lp_chr2_0G18834
- V3.Lp_chr2_0G19628
- V3.Lp_chr2_0G22828
- V3.Lp_chr3_0G21390
- V3.Lp_chr3_0G2282
- V3.Lp_chr4_0G10680
- V3.Lp_chr4_0G24724
- V3.Lp_chr4_0G25438
- V3.Lp_chr4_0G29184
- V3.Lp_chr5_0G11952
- V3.Lp_chr6_0G12322
- V3.Lp_chr6_0G12842
- V3.Lp_chr6_0G12846
- V3.Lp_chr6_0G16186
- V3.Lp_chr6_0G7396
- V3.Lp_chr6_0G7420
- V3.Lp_chr6_0G9920
- V3.Lp_chr7_0.1G2216
- V3.Lp_chr7_0.1G4796
- V3.Lp_chr7_0.1G5882
- V3.Lp_chr7_0.1G5980

RNA biosynthesis > transcriptional regulation > AP2/ERF  transcription factor superfamily > transcription factor (AP2) (22):
- V3.Lp_chr1_0G13302
- V3.Lp_chr1_0G15634
- V3.Lp_chr1_0G1696
- V3.Lp_chr2_0G12354
- V3.Lp_chr2_0G17708
- V3.Lp_chr2_0G22810
- V3.Lp_chr2_0G22964
- V3.Lp_chr3_0G17594
- V3.Lp_chr3_0G21880
- V3.Lp_chr4_0G13272
- V3.Lp_chr4_0G21780
- V3.Lp_chr4_0G24084
- V3.Lp_chr4_0G25372
- V3.Lp_chr4_0G4682
- V3.Lp_chr5_0G13226
- V3.Lp_chr6_0G11854
- V3.Lp_chr6_0G15926
- V3.Lp_chr7_0.1G10474
- V3.Lp_chr7_0.1G11724
- V3.Lp_chr7_0.1G12176
- V3.Lp_chr7_0.1G5350
- V3.Lp_chr7_0.1G6898

RNA biosynthesis > transcriptional regulation > AP2/ERF  transcription factor superfamily > transcription factor (APD1) (1):
V3.Lp_chr5_0G1492

RNA biosynthesis > transcriptional regulation > AP2/ERF  transcription factor superfamily > transcription factor (AP2-RAV) (4):
- V3.Lp_chr3_0G4380
- V3.Lp_chr3_0G4374
- V3.Lp_chr3_0G15192
- V3.Lp_chr2_0G218
